Organism: Shewanella oneidensis MR-1
Source: SONE211586Cyc 22.5 (computationally predicted pathway/genome database)

Steps:
1. D-glucopyranose 6-phosphate + NADP+ => 6-phospho D-glucono-1,5-lactone + NADPH + H+ (EC 1.1.1.49)
   enzyme: glucose-6-phosphate 1-dehydrogenase Zwf, encoded by zwf (SO_2489); located in cytosol
2. 6-phospho D-glucono-1,5-lactone + H2O => H+ + D-gluconate 6-phosphate (EC 3.1.1.31)
   enzyme: 6-phosphogluconolactonase, encoded by pgl (SO_2488)
3. D-gluconate 6-phosphate => 2-dehydro-3-deoxy-D-gluconate 6-phosphate + H2O (EC 4.2.1.12)
   enzyme: 6-phosphogluconate dehydratase Edd, encoded by edd (SO_2487); located in cytosol
4. 2-dehydro-3-deoxy-D-gluconate 6-phosphate => D-glyceraldehyde 3-phosphate + pyruvate (EC 4.1.2.55, 4.1.2.14)
   enzyme: bifunctional 4-hydroxy-2-oxoglutarate aldolase/2-dehydro-3-deoxy-phosphogluconate aldolase Eda, encoded by eda (SO_2486); located in cytosol
5. β-D-fructose 1,6-bisphosphate + H2O => β-D-fructofuranose 6-phosphate + phosphate (EC 3.1.3.11)
   enzyme: fructose-16-bisphosphatase Fbp, encoded by fbp (SO_3991)
   follows step 7
6. D-glucopyranose 6-phosphate <=> β-D-fructofuranose 6-phosphate (EC 5.3.1.9)
   enzyme: glucose-6-phosphate isomerase Pgi, encoded by pgi (SO_3547); located in cytosol
7. ATP + β-D-fructofuranose 6-phosphate => H+ + ADP + β-D-fructose 1,6-bisphosphate (EC 2.7.1.11)
   no enzyme is linked to this step in the database
   follows step 5
8. β-D-fructose 1,6-bisphosphate <=> glycerone phosphate + D-glyceraldehyde 3-phosphate (EC 4.1.2.13)
   enzyme: fructose-bisphosphate aldolase class II Calvin cycle subtype Fba, encoded by fba (SO_0933); located in cytosol
9. glycerone phosphate <=> D-glyceraldehyde 3-phosphate (EC 5.3.1.1)
   enzyme: triosephosphate isomeraseTpiA, encoded by tpiA (SO_1200); located in cytosol
10. D-glyceraldehyde 3-phosphate + phosphate + NAD+ <=> H+ + 3-phospho-D-glyceroyl-phosphate + NADH (EC 1.2.1.12)
   enzyme: glyceraldehyde-3-phosphate dehydrogenase (NAD+) GapA, encoded by gapA (SO_2345), gapA (SO_0538); located in cytosol
   follows step 8
11. 3-phospho-D-glyceroyl-phosphate + ADP <=> 3-phospho-D-glycerate + ATP (EC 2.7.2.3)
   enzyme: phosphoglycerate kinase Pgk, encoded by pgk (SO_0932); located in cytosol
12. 3-phospho-D-glycerate <=> 2-phospho-D-glycerate (EC 5.4.2.11)
   enzyme: 2,3-bisphosphoglycerate-independent phosphoglycerate mutase, encoded by gpmA (SO_0049); located in cytosol
13. 3-phospho-D-glycerate <=> 2-phospho-D-glycerate (EC 5.4.2.12)
   enzyme: 2,3-bisphosphoglycerate-independent phosphoglycerate mutase, encoded by gpmA (SO_0049); located in cytosol
   follows step 11
14. 2-phospho-D-glycerate <=> phosphoenolpyruvate + H2O (EC 4.2.1.11)
   enzyme: enolase Eno, encoded by eno (SO_3440); located in cytosol
   follows step 12
15. H+ + phosphoenolpyruvate + ADP => pyruvate + ATP (EC 2.7.1.40)
   enzyme: pyruvate kinase II PykA, encoded by pykA (SO_2491); located in cytosol
   follows step 16
16. H2O + pyruvate + ATP => 2 H+ + phosphate + phosphoenolpyruvate + AMP (EC 2.7.9.2)
   enzyme: phosphoenolpyruvate synthase PpsA, encoded by ppsA (SO_2644); located in cytosol

Genes (15): zwf, pgl, edd, eda, fbp, pgi, fba, tpiA, gapA, pgk, gpmA, eno, pykA, ppsA, gapB

The pathway described above is: superpathway of glycolysis and the Entner-Doudoroff pathway

Identifier: GLYCOLYSIS-E-D
Pathway class: Generation of Precursor Metabolites and Energy
Sub-pathways: glycolysis I (from glucose 6-phosphate); Entner-Doudoroff pathway I
Linked pathways: D-glucopyranose 6-phosphate -> an [HPr protein]-Nπ-phospho-L-histidine [in] + D-glucopyranose [out] => D-glucopyranose 6-phosphate [in] + an [HPr]-L-histidine [in]
Evidence: computational
